# tamoxifen pharmacokinetics pathway

Organism: Mus musculus
Source: Rat Genome Database Pathway Ontology annotations
Evidence codes: ISO sequence orthology

The pathway of processing - absorption, distribution, metabolism or elimination - of tamoxifen - a SERM anti-estrogen drug. Genetic variations can result in changes in the availability of the drug. For instance, variation in CYP2D6, an important enzyme for the production of a primary drug metabolite, impacts on the available concentration of the drug.

Genes annotated directly (12):
- Ugt1a9 (UDP glucuronosyltransferase 1 family, polypeptide A9): ISO PMID:19250197
- Abcb1a (ATP-binding cassette, sub-family B member 1A): ISO PMID:21148080
- Sult2a1 (sulfotransferase family 2A, dehydroepiandrosterone (DHEA)-preferring, member 1): ISO PMID:16099924
- Cyp1a1 (cytochrome P450, family 1, subfamily a, polypeptide 1): ISO PMID:12971802
- Ugt1a2 (UDP glucuronosyltransferase 1 family, polypeptide A2): ISO PMID:19250197
- Ugt1a8 (UDP glucuronosyltransferase 1 family, polypeptide A8): ISO PMID:19250197
- Ugt1a1 (UDP glucuronosyltransferase 1 family, polypeptide A1): ISO PMID:19250197
- Cyp1a2 (cytochrome P450, family 1, subfamily a, polypeptide 2): ISO PMID:12971802
- Cyp2c38 (cytochrome P450, family 2, subfamily c, polypeptide 38): ISO PMID:12971802
- Ugt2b34 (UDP glucuronosyltransferase 2 family, polypeptide B34): ISO PMID:19250197
- Cyp2c65 (cytochrome P450, family 2, subfamily c, polypeptide 65): ISO PMID:12971802
- Cyp2c29 (cytochrome P450, family 2, subfamily c, polypeptide 29): ISO PMID:12971802

Genes annotated directly: ISO from SMPDB (10):
Cyp2b10, Cyp2d22, Cyp3a11, Cyp3a13, Esr1, Fmo1, Fmo3, Sult1a1, Ugt1a10, Ugt1a5

Identifier: PW:0000838
Parent terms: is a tamoxifen drug pathway
